Organism: Sphingomonas ginkgonis. Proteins placed by automatic annotation (unreviewed entries).

Sub-pathway: acetoacetate and fumarate from L-phenylalanine
Step 1 of 6: phenylalanine 4-monooxygenase (EC 1.14.16.1). Genes: HMF7854_00850 (A0A429V6H5)
  (6R)-L-erythro-5,6,7,8-tetrahydrobiopterin + L-phenylalanine + O2 = (4aS,6R)-4a-hydroxy-L-erythro-5,6,7,8-tetrahydrobiopterin + L-tyrosine [RHEA:20273]

Pathway: L-phenylalanine degradation (amino-acid degradation) in Sphingomonas ginkgonis.
